Terpenoid backbone biosynthesis in Anaerotruncus colihominis ERR2221105
Subsystem of AGORA2 Anaerotruncus colihominis ERR2221105, a genome-scale metabolic model of Anaerotruncus colihominis ERR2221105, version 2.01. It holds 11 reactions and 7 genes.

reaction | equation | compartment | EC | gene rule | PMID
DXPS: 1-deoxy-D-xylulose 5-phosphate synthase | Glyceraldehyde 3-phosphate + H+ + Pyruvate => CO2 + 1-deoxy-D-xylulose 5-phosphate | cytosol | 4.1.3.37 | ERR2221105.contigs.RAST.CDS.3203 | -
DXPRIr: 1-deoxy-D-xylulose reductoisomerase, reversible | 1-deoxy-D-xylulose 5-phosphate + H+ + NADPH <=> 2-C-methyl-D-erythritol 4-phosphate + NADP+ | cytosol | 1.1.1.267 | ERR2221105.contigs.RAST.CDS.1889 | -
MEPCT: 2-C-methyl-D-erythritol 4-phosphate cytidylyltransferase | 2-C-methyl-D-erythritol 4-phosphate + CTP + H+ => 4-(cytidine 5-diphospho)-2-C-methyl-D-erythritol + Diphosphate | cytosol | 2.7.7.60 | ERR2221105.contigs.RAST.CDS.4080 | -
CDPMEK: 4-(cytidine 5-diphospho)-2-C-methyl-D-erythritol kinase | 4-(cytidine 5-diphospho)-2-C-methyl-D-erythritol + ATP => 2-phospho-4-(cytidine 5-diphospho)-2-C-methyl-D-erythritol + ADP + H+ | cytosol | 2.7.1.148 | ERR2221105.contigs.RAST.CDS.959 | -
MECDPS: 2-C-methyl-D-erythritol 2,4-cyclodiphosphate synthase | 2-phospho-4-(cytidine 5-diphospho)-2-C-methyl-D-erythritol => 2-C-methyl-D-erythritol 2,4-cyclodiphosphate + CMP | cytosol | 4.6.1.12 | ERR2221105.contigs.RAST.CDS.4081 | -
MECDPDH2: 2C-methyl-D-erythritol 2,4 cyclodiphosphate dehydratase | 2-C-methyl-D-erythritol 2,4-cyclodiphosphate + NADH => 1-hydroxy-2-methyl-2-(E)-butenyl 4-diphosphate + H2O + NAD+ | cytosol | 1.17.7.1 | ERR2221105.contigs.RAST.CDS.1891 | -
DMPPS: 1-hydroxy-2-methyl-2-(E)-butenyl 4-diphosphate reductase (dmpp) | 1-hydroxy-2-methyl-2-(E)-butenyl 4-diphosphate + H+ + NADH => Dimethylallyl diphosphate + H2O + NAD+ | cytosol | 1.17.1.2 | - | -
GGTT: geranylgeranyltranstransferase | 2-trans,6-trans,10-trans-geranylgeranyl diphosphate(3-) + Isopentenyl diphosphate => all-trans-Pentaprenyl diphosphate + Diphosphate | cytosol | 2.5.1.81 | ERR2221105.contigs.RAST.CDS.2030 | -
PPTT: trans-pentaprenyltranstransferase | Isopentenyl diphosphate + all-trans-Pentaprenyl diphosphate => all-trans-Hexaprenyl diphosphate + Diphosphate | cytosol | 2.5.1.90 | ERR2221105.contigs.RAST.CDS.2030 | -
HEXTT: trans-hexaprenyltranstransferase | all-trans-Hexaprenyl diphosphate + Isopentenyl diphosphate => all-trans-Heptaprenyl diphosphate + Diphosphate | cytosol | 2.5.1.30 | unknown gene and ERR2221105.contigs.RAST.CDS.2030 | -
HETT: all-trans-Heptaprenyltransferase | all-trans-Heptaprenyl diphosphate + Isopentenyl diphosphate => all-trans-Octaprenyl diphosphate + Diphosphate | cytosol | 2.5.1.90 | - | -

Genes: ERR2221105.contigs.RAST.CDS.959, ERR2221105.contigs.RAST.CDS.1889, ERR2221105.contigs.RAST.CDS.3203, ERR2221105.contigs.RAST.CDS.2030, ERR2221105.contigs.RAST.CDS.1891, ERR2221105.contigs.RAST.CDS.4081, ERR2221105.contigs.RAST.CDS.4080